Pathway: Valine, leucine and isoleucine degradation - Nostocales cyanobacterium HT-58-2
KEGG pathway ncn00280
Organism: Nostocales cyanobacterium HT-58-2 (Prokaryotes > Bacteria > Cyanobacteriota > unclassified Nostocales)
The steps and any description are KEGG's general ones. This genome's genes are matched to them by orthology.
Class: Metabolism > Amino acid metabolism

Reactions:
L-Leucine <=> 4-Methyl-2-oxopentanoate. L-Leucine + 2-Oxoglutarate <=> 4-Methyl-2-oxopentanoate + L-Glutamate (R01090, EC 2.6.1.42). Catalysed by branched-chain amino acid aminotransferase: BZZ01_09785, BZZ01_14150.
Enzyme N6-(dihydrolipoyl)lysine => Enzyme N6-(lipoyl)lysine. Enzyme N6-(dihydrolipoyl)lysine + NAD+ <=> Enzyme N6-(lipoyl)lysine + NADH + H+ (R07618, EC 1.8.1.4). Catalysed by dihydrolipoyl dehydrogenase: BZZ01_08280.
2-Methylacetoacetyl-CoA => Propanoyl-CoA + Acetyl-CoA. Propanoyl-CoA + Acetyl-CoA <=> CoA + 2-Methylacetoacetyl-CoA (R00927, EC 2.3.1.16). Catalysed by acetyl-CoA acyltransferase: BZZ01_16290.
Acetyl-CoA <=> Acetoacetyl-CoA. 2 Acetyl-CoA <=> CoA + Acetoacetyl-CoA (R00238, EC 2.3.1.16, 2.3.1.9). Catalysed by acetyl-CoA C-acetyltransferase: BZZ01_22685, BZZ01_22740; acetyl-CoA acyltransferase: BZZ01_16290.
(S)-3-Hydroxyisobutyrate <=> (S)-Methylmalonate semialdehyde. (S)-3-Hydroxyisobutyrate + NAD+ <=> (S)-Methylmalonate semialdehyde + NADH + H+ (R05066, EC 1.1.1.31). Catalysed by 3-hydroxyisobutyrate dehydrogenase: BZZ01_13900.
(S)-Methylmalonate semialdehyde => Methylmalonate. (S)-Methylmalonate semialdehyde + NAD+ + H2O <=> Methylmalonate + NADH + H+ (R03869, EC 1.2.1.3). Catalysed by aldehyde dehydrogenase (NAD+): BZZ01_17925.
L-Valine <=> 3-Methyl-2-oxobutanoic acid. L-Valine + 2-Oxoglutarate <=> 3-Methyl-2-oxobutanoic acid + L-Glutamate (R01214, EC 2.6.1.42). Catalysed by branched-chain amino acid aminotransferase: BZZ01_09785, BZZ01_14150.
2-Methyl-3-oxopropanoate => Propanoyl-CoA. 2-Methyl-3-oxopropanoate + CoA + NAD+ <=> Propanoyl-CoA + CO2 + NADH + H+ (R00922, EC 1.2.1.27). Catalysed by malonate-semialdehyde dehydrogenase (acetylating) / methylmalonate-semialdehyde dehydrogenase: BZZ01_03145.
L-Isoleucine <=> (S)-3-Methyl-2-oxopentanoic acid. L-Isoleucine + 2-Oxoglutarate <=> (S)-3-Methyl-2-oxopentanoic acid + L-Glutamate (R02199, EC 2.6.1.42). Catalysed by branched-chain amino acid aminotransferase: BZZ01_09785, BZZ01_14150.
